Organism: Thermodesulfitimonas autotrophica. Proteins placed by automatic annotation (unreviewed entries).

Member: beta-ketoacyl-[acyl-carrier-protein] synthase III (EC 2.3.1.180); branched-chain beta-ketoacyl-[acyl-carrier-protein] synthase (EC 2.3.1.300). Genes: fabH (EDD75_1705, A0A3N5ADH6)
  malonyl-[ACP] + acetyl-CoA + H(+) = 3-oxobutanoyl-[ACP] + CO2 + CoA [RHEA:12080]
  2-methylpropanoyl-CoA + malonyl-[ACP] + H(+) = 4-methyl-3-oxopentanoyl-[ACP] + CO2 + CoA [RHEA:42268]
  3-methylbutanoyl-CoA + malonyl-[ACP] + H(+) = 5-methyl-3-oxohexanoyl-[ACP] + CO2 + CoA [RHEA:42272]
  (2S)-2-methylbutanoyl-CoA + malonyl-[ACP] + H(+) = (4S)-4-methyl-3-oxohexanoyl-[ACP] + CO2 + CoA [RHEA:42276]
Member: 3-oxoacyl-[acyl-carrier-protein] reductase (EC 1.1.1.100). Genes: EDD75_1707 (A0A3N5BAA6)
  a (3R)-hydroxyacyl-[ACP] + NADP(+) = a 3-oxoacyl-[ACP] + NADPH + H(+) [RHEA:17397]
Member: beta-ketoacyl-[acyl-carrier-protein] synthase I (EC 2.3.1.41); beta-ketoacyl-[acyl-carrier-protein] synthase II (EC 2.3.1.179). Genes: EDD75_1709 (A0A3N5AD82)
  a fatty acyl-[ACP] + malonyl-[ACP] + H(+) = a 3-oxoacyl-[ACP] + holo-[ACP] + CO2 [RHEA:22836]
  (9Z)-hexadecenoyl-[ACP] + malonyl-[ACP] + H(+) = 3-oxo-(11Z)-octadecenoyl-[ACP] + holo-[ACP] + CO2 [RHEA:55040]
Other members. Genes: acpP (EDD75_1708, A0A3N5ACK4), EDD75_0060 (A0A3N5AVL6)

Pathway: fatty acid biosynthesis (lipid metabolism) in Thermodesulfitimonas autotrophica.
